Pyridoxal 5'-phosphate salvage in Aestuariirhabdus litorea

Class: Cofactor metabolism. Proteins placed by automatic annotation (unreviewed entries).

Sub-pathway: pyridoxal 5'-phosphate from pyridoxine 5'-phosphate
Step 1 of 1: pyridoxal 5'-phosphate synthase (EC 1.4.3.5). Genes: pdxH (D0544_14130, A0A3P3VJU6)
  pyridoxine 5'-phosphate + O2 = pyridoxal 5'-phosphate + H2O2 [RHEA:15149]
  pyridoxamine 5'-phosphate + O2 + H2O = pyridoxal 5'-phosphate + H2O2 + NH4(+) [RHEA:15817]
